Protein homeostasis > ubiquitin-proteasome system > N-degron pathways > Pro/N-degron pathway > GID ubiquitination complex > deubiquitinase component (GID6/UBP14)
Digitaria exilis, MapMan bin assignment (PLAZA 5.0)

Identifier: 19.2.1.3.1.6
Parent bin: Protein homeostasis > ubiquitin-proteasome system > N-degron pathways > Pro/N-degron pathway > GID ubiquitination complex

Genes assigned to this bin (2):
- Dexi5A01G0004570
- Dexi5B01G0004720
